Fatty acid degradation - Eubacterium limosum
KEGG pathway elim00071
Organism: Eubacterium limosum (Prokaryotes > Bacteria > Clostridia > Eubacterium)
Derived from the reference map by orthology, which does not show that the pathway is active here.
Class: Metabolism > Lipid metabolism

Reactions
* Hexanoyl-CoA => trans-Hex-2-enoyl-CoA. Hexanoyl-CoA + FAD <=> trans-Hex-2-enoyl-CoA + FADH2 (R04751, EC 1.3.8.1). Catalysed by butyryl-CoA dehydrogenase: B2M23_01180, B2M23_04595, B2M23_07600.
* 3-Oxohexanoyl-CoA <=> Butanoyl-CoA + Acetyl-CoA. Acetyl-CoA + Butanoyl-CoA <=> CoA + 3-Oxohexanoyl-CoA (R01177, EC 2.3.1.9). Catalysed by acetyl-CoA C-acetyltransferase: B2M23_01195.
* Butanoyl-CoA => Crotonoyl-CoA. Butanoyl-CoA + FAD <=> FADH2 + Crotonoyl-CoA (R01175, EC 1.3.8.1). Catalysed by butyryl-CoA dehydrogenase: B2M23_01180, B2M23_04595, B2M23_07600.
* Acetoacetyl-CoA <=> Acetyl-CoA. 2 Acetyl-CoA <=> CoA + Acetoacetyl-CoA (R00238, EC 2.3.1.9). Catalysed by acetyl-CoA C-acetyltransferase: B2M23_01195.
